One subsystem of EMBL GEMs Rubrimonas cliftonensis DSM 15345, a genome-scale metabolic model of Rubrimonas cliftonensis DSM 15345: 3 reactions and 2 genes.
The model file names no subsystems; reactions are grouped by the subsystem or pathway that their identifiers have in BiGG, VMH, KEGG or MetaCyc, so a group may be only a fragment of its pathway.

1. Dihydropyrimidinase (5,6-dihydrouracil), EC 3.5.2.2
   5,6-dihydrouracil + H2O → H+ + N-Carbamoyl-beta-alanine  (cytosol)

2. B-ureidopropionase, EC 3.5.1.6
   2 H+ + H2O + N-Carbamoyl-beta-alanine → Beta-Alanine + CO2 + Ammonium  (cytosol)
   Genes: WP_093249486.1

3. Dihydrouracil dehydrogenase (NADP), EC 1.3.1.2
   5,6-dihydrouracil + NADP+ ⇌ H+ + NADPH + Uracil  (cytosol)
   Genes: WP_093251134.1

Subsystem: Pyrimidine catabolism